# Peptidoglycan biosynthesis - Corynebacterium afermentans subsp. lipophilum
KEGG pathway cafe00550
Organism: Corynebacterium afermentans subsp. lipophilum (Prokaryotes > Bacteria > Actinomycetota > Corynebacterium)
Derived from the reference map by orthology, which does not show that the pathway is active here.
Class: Metabolism > Glycan biosynthesis and metabolism

Peptidoglycan is a macromolecule made of long aminosugar strands cross-linked by short peptides. It forms the cell wall in bacteria surrounding the cytoplasmic membrane. The glycan strands are typically comprised of repeating N-acetylglucosamine (GlcNAc) and N-acetylmuramic acid (MurNAc) disaccharides. Each MurNAc is linked to a peptide of three to five amino acid residues. Disaccharide subunits are first assembled on the cytoplasmic side of the bacterial membrane on a polyisoprenoid anchor (lipid I and II). Polymerization of disaccharide subunits by transglycosylases and cross-linking of glycan strands by transpeptidases occur on the other side of the membrane. Bacterial cell wall biosynthesis inhibitors form a major class of antibiotics.

Reactions
UDP-N-acetyl-alpha-D-glucosamine => UDP-N-acetyl-3-(1-carboxyvinyl)-D-glucosamine. Phosphoenolpyruvate + UDP-N-acetyl-alpha-D-glucosamine <=> UDP-N-acetyl-3-(1-carboxyvinyl)-D-glucosamine + Orthophosphate (R00660, EC 2.5.1.7). Catalysed by UDP-N-acetylglucosamine 1-carboxyvinyltransferase: murA (CAFEL_09010).
UDP-N-acetyl-3-(1-carboxyvinyl)-D-glucosamine => UDP-N-acetylmuramate. UDP-N-acetylmuramate + NAD+ <=> UDP-N-acetyl-3-(1-carboxyvinyl)-D-glucosamine + NADH + H+ (R03191, EC 1.3.1.98). Catalysed by UDP-N-acetylmuramate dehydrogenase: murB (CAFEL_01050).
UDP-N-acetylmuramate => UDP-N-acetylmuramoyl-L-alanine. ATP + UDP-N-acetylmuramate + L-Alanine <=> ADP + Orthophosphate + UDP-N-acetylmuramoyl-L-alanine (R03193, EC 6.3.2.8). Catalysed by UDP-N-acetylmuramate--alanine ligase: murC (CAFEL_07405).
UDP-N-acetylmuramoyl-L-alanine => UDP-N-acetylmuramoyl-L-alanyl-D-glutamate. ATP + UDP-N-acetylmuramoyl-L-alanine + D-Glutamate <=> ADP + Orthophosphate + UDP-N-acetylmuramoyl-L-alanyl-D-glutamate (R02783, EC 6.3.2.9). Catalysed by UDP-N-acetylmuramoylalanine--D-glutamate ligase: murD (CAFEL_07420).
UDP-N-acetylmuramoyl-L-alanyl-gamma-D-glutamyl-L-lysine + D-Alanyl-D-alanine => UDPMurNAc(oyl-L-Ala-D-gamma-Glu-L-Lys-D-Ala-D-Ala). ATP + UDP-N-acetylmuramoyl-L-alanyl-gamma-D-glutamyl-L-lysine + D-Alanyl-D-alanine <=> ADP + Orthophosphate + UDPMurNAc(oyl-L-Ala-D-gamma-Glu-L-Lys-D-Ala-D-Ala) (R04573, EC 6.3.2.10). Catalysed by UDP-N-acetylmuramoyl-tripeptide--D-alanyl-D-alanine ligase: murF (CAFEL_07430).
UDPMurNAc(oyl-L-Ala-D-gamma-Glu-L-Lys-D-Ala-D-Ala) + di-trans,poly-cis-Undecaprenyl phosphate => MurAc(oyl-L-Ala-D-gamma-Glu-L-Lys-D-Ala-D-Ala)-diphospho-undecaprenol. UDPMurNAc(oyl-L-Ala-D-gamma-Glu-L-Lys-D-Ala-D-Ala) + di-trans,poly-cis-Undecaprenyl phosphate <=> UMP + MurAc(oyl-L-Ala-D-gamma-Glu-L-Lys-D-Ala-D-Ala)-diphospho-undecaprenol (R05629, EC 2.7.8.13). Catalysed by phospho-N-acetylmuramoyl-pentapeptide-transferase: mraY (CAFEL_07425).
MurAc(oyl-L-Ala-D-gamma-Glu-L-Lys-D-Ala-D-Ala)-diphospho-undecaprenol => Undecaprenyl-diphospho-N-acetylmuramoyl-(N-acetylglucosamine)-L-alanyl-gamma-D-glutamyl-L-lysyl-D-alanyl-D-alanine. MurAc(oyl-L-Ala-D-gamma-Glu-L-Lys-D-Ala-D-Ala)-diphospho-undecaprenol + UDP-N-acetyl-alpha-D-glucosamine <=> Undecaprenyl-diphospho-N-acetylmuramoyl-(N-acetylglucosamine)-L-alanyl-gamma-D-glutamyl-L-lysyl-D-alanyl-D-alanine + UDP (R05662, EC 2.4.1.227). Catalysed by UDP-N-acetylglucosamine--N-acetylmuramyl-(pentapeptide) pyrophosphoryl-undecaprenol N-acetylglucosamine transferase: murG (CAFEL_07410).
Undecaprenyl-diphospho-N-acetylmuramoyl-(N-acetylglucosamine)-L-alanyl-gamma-D-glutamyl-L-lysyl-D-alanyl-D-alanine => Undecaprenyl-diphospho-N-acetylmuramoyl-(N-acetylglucosamine)-L-alanyl-D-isoglutaminyl-L-lysyl-D-alanyl-D-alanine. ATP + Undecaprenyl-diphospho-N-acetylmuramoyl-(N-acetylglucosamine)-L-alanyl-gamma-D-glutamyl-L-lysyl-D-alanyl-D-alanine + Ammonia <=> ADP + Orthophosphate + Undecaprenyl-diphospho-N-acetylmuramoyl-(N-acetylglucosamine)-L-alanyl-D-isoglutaminyl-L-lysyl-D-alanyl-D-alanine (R05030, EC 6.3.5.13). Catalysed by lipid II isoglutaminyl synthase (glutamine-hydrolysing): CAFEL_00640; lipid II isoglutaminyl synthase (glutamine-hydrolysing): CAFEL_00645.
UDP-N-acetylmuramoyl-L-alanyl-D-glutamate => UDP-N-acetylmuramoyl-L-alanyl-gamma-D-glutamyl-meso-2,6-diaminopimelate. ATP + UDP-N-acetylmuramoyl-L-alanyl-D-glutamate + meso-2,6-Diaminoheptanedioate <=> ADP + Orthophosphate + UDP-N-acetylmuramoyl-L-alanyl-gamma-D-glutamyl-meso-2,6-diaminopimelate (R02788, EC 6.3.2.13). Catalysed by UDP-N-acetylmuramoyl-L-alanyl-D-glutamate--2,6-diaminopimelate ligase: murE (CAFEL_07435).
UDP-N-acetylmuramoyl-L-alanyl-gamma-D-glutamyl-meso-2,6-diaminopimelate + D-Alanyl-D-alanine => UDP-N-acetylmuramoyl-L-alanyl-D-glutamyl-6-carboxy-L-lysyl-D-alanyl-D-alanine. ATP + UDP-N-acetylmuramoyl-L-alanyl-gamma-D-glutamyl-meso-2,6-diaminopimelate + D-Alanyl-D-alanine <=> ADP + Orthophosphate + UDP-N-acetylmuramoyl-L-alanyl-D-glutamyl-6-carboxy-L-lysyl-D-alanyl-D-alanine (R04617, EC 6.3.2.10). Catalysed by UDP-N-acetylmuramoyl-tripeptide--D-alanyl-D-alanine ligase: murF.
UDP-N-acetylmuramoyl-L-alanyl-D-glutamyl-6-carboxy-L-lysyl-D-alanyl-D-alanine + di-trans,poly-cis-Undecaprenyl phosphate => Undecaprenyl-diphospho-N-acetylmuramoyl-L-alanyl-D-glutamyl-meso-2,6-diaminopimeloyl-D-alanyl-D-alanine. UDP-N-acetylmuramoyl-L-alanyl-D-glutamyl-6-carboxy-L-lysyl-D-alanyl-D-alanine + di-trans,poly-cis-Undecaprenyl phosphate <=> UMP + Undecaprenyl-diphospho-N-acetylmuramoyl-L-alanyl-D-glutamyl-meso-2,6-diaminopimeloyl-D-alanyl-D-alanine (R05630, EC 2.7.8.13). Catalysed by phospho-N-acetylmuramoyl-pentapeptide-transferase: mraY.
Undecaprenyl-diphospho-N-acetylmuramoyl-L-alanyl-D-glutamyl-meso-2,6-diaminopimeloyl-D-alanyl-D-alanine => Undecaprenyl-diphospho-N-acetylmuramoyl-(N-acetylglucosamine)-L-alanyl-D-glutamyl-meso-2,6-diaminopimeloyl-D-alanyl-D-alanine. Undecaprenyl-diphospho-N-acetylmuramoyl-L-alanyl-D-glutamyl-meso-2,6-diaminopimeloyl-D-alanyl-D-alanine + UDP-N-acetyl-alpha-D-glucosamine <=> Undecaprenyl-diphospho-N-acetylmuramoyl-(N-acetylglucosamine)-L-alanyl-D-glutamyl-meso-2,6-diaminopimeloyl-D-alanyl-D-alanine + UDP (R05032, EC 2.4.1.227). Catalysed by UDP-N-acetylglucosamine--N-acetylmuramyl-(pentapeptide) pyrophosphoryl-undecaprenol N-acetylglucosamine transferase: murG.
UDP-N-acetyl-3-(1-carboxyvinyl)-D-glucosamine => UDP-N-acetylmuramate. UDP-N-acetylmuramate + NADP+ <=> UDP-N-acetyl-3-(1-carboxyvinyl)-D-glucosamine + NADPH + H+ (R03192, EC 1.3.1.98). Catalysed by UDP-N-acetylmuramate dehydrogenase: murB.
D-Alanine <=> D-Alanyl-D-alanine. ATP + 2 D-Alanine <=> ADP + Orthophosphate + D-Alanyl-D-alanine (R01150, EC 6.3.2.4). Catalysed by D-alanine-D-alanine ligase: ddl (CAFEL_05030).
trans,trans-Farnesyl diphosphate => di-trans,poly-cis-Undecaprenyl diphosphate. trans,trans-Farnesyl diphosphate + 8 Isopentenyl diphosphate <=> di-trans,poly-cis-Undecaprenyl diphosphate + 8 Diphosphate (R06447, EC 2.5.1.31). Catalysed by undecaprenyl diphosphate synthase: CAFEL_08155.
di-trans,poly-cis-Undecaprenyl diphosphate => di-trans,poly-cis-Undecaprenyl phosphate. di-trans,poly-cis-Undecaprenyl diphosphate + H2O <=> di-trans,poly-cis-Undecaprenyl phosphate + Orthophosphate (R05627, EC 3.6.1.27). Catalysed by undecaprenyl-diphosphatase: uppP (CAFEL_05710).

Other genes on the map
ftsW1 (CAFEL_00185): Lipid II flippase FtsW [K03588; EC 2.4.99.28]
ftsW2 (CAFEL_07415): Lipid II flippase FtsW [K03588; EC 2.4.99.28]
pbpB (CAFEL_07440): Penicillin-binding protein PbpB [K03587; EC 3.4.16.4]
pbpA (CAFEL_00180): Penicillin-binding protein A [K05364]
dacB1 (CAFEL_02295): D-alanyl-D-alanine carboxypeptidase DacB precursor [K07258; EC 3.4.16.4]
dacB2 (CAFEL_09455): D-alanyl-D-alanine carboxypeptidase DacB precursor [K07259; EC 3.4.16.4, 3.4.21.-]
